A KEGG organism pathway
Organism: Aquila chrysaetos chrysaetos (golden eagle) (Eukaryotes > Animals > Birds > Accipitriformes)
Derived from the reference map by orthology, which does not show that the pathway is active here.

## Interactions and regulation (reference wiring, genes placed by orthology)
* PEX1 is linked to PEX6 (relation type not given).
* PEX6 is linked to PEX26 (relation type not given).
* PEX7 is linked to PEX5/PEX5L (relation type not given).
* PEX5/PEX5L is linked to PEX14 (relation type not given).
* PEX13 is linked to PEX14 (relation type not given).

## Genes
* PEX16 (115333504): peroxisomal biogenesis factor 16 [K13335]
* PEX3 (115345253): peroxisomal biogenesis factor 3 [K13336]
* PEX19 (115345601): peroxisomal biogenesis factor 19 isoform X1 [K13337]
* ABCD3 (115348923): ATP-binding cassette sub-family D member 3 isoform X1 [K05677; EC 7.6.2.4]
* PEX1 (115339812): peroxisome biogenesis factor 1 isoform X1 [K13338; EC 3.6.4.-]
* PEX6 (115350198): peroxisome biogenesis factor 6 [K13339; EC 3.6.4.-]
* PEX26 (115352747): peroxisome assembly protein 26 [K13340]
* PEX7 (115344785): peroxisomal biogenesis factor 7 isoform X1 [K13341]
* PEX5 (115343844): peroxisomal biogenesis factor 5 isoform X1 [K13342]
* PEX5L (115346944): PEX5-related protein isoform X1 [K13342]
* PEX14 (115342706): peroxisomal membrane protein PEX14 [K13343]
* PEX13 (115345089): peroxisome biogenesis factor 13 isoform X1 [K13344]
* PEX12 (115346900): peroxisome assembly protein 12 [K13345]
* PEX10 (115343223): peroxisome biogenesis factor 10 [K13346; EC 2.3.2.27]
* PEX2 (115340361): peroxisome biogenesis factor 2 [K06664; EC 2.3.2.27, 2.3.2.36]
* MPV17L2 (115349608): mpv17-like protein 2 [K13348]
* MPV17 (115350978): protein Mpv17 isoform X1 [K13348]
* MPV17L (115335769): mpv17-like protein [K13349]
* PXMP4 (115338754): peroxisomal membrane protein 4 [K13350]
* PEX11A (115342033): peroxisomal membrane protein 11A isoform X1 [K13351]
* PEX11B (115345842): peroxisomal membrane protein 11B [K13352]
* PEX11G (115349410): peroxisomal membrane protein 11C isoform X2 [K13353]
* SLC25A17 (115352668): peroxisomal membrane protein PMP34 [K13354]
* HACL1 (115339770): 2-hydroxyacyl-CoA lyase 1 [K12261; EC 4.1.2.63]
* AMACR (115336805): alpha-methylacyl-CoA racemase isoform X1 [K01796; EC 5.1.99.4]
* 115341154: phytanoyl-CoA dioxygenase, peroxisomal isoform X1 [K00477; EC 1.14.11.18]
* 115342279: phytanoyl-CoA dioxygenase, peroxisomal-like [K00477; EC 1.14.11.18]
* ACOX1 (115341218): peroxisomal acyl-coenzyme A oxidase 1 isoform X1 [K00232; EC 1.3.3.6]
* ACOX3 (115345673): peroxisomal acyl-coenzyme A oxidase 3 isoform X1 [K00232; EC 1.3.3.6]
* ACOX2 (115353747): peroxisomal acyl-coenzyme A oxidase 2 isoform X1 [K10214; EC 1.17.99.3]
* HSD17B4 (115336530): peroxisomal multifunctional enzyme type 2 isoform X1 [K12405; EC 1.1.1.-, 4.2.1.107, 4.2.1.119]
* SCP2 (115348992): sterol carrier protein 2 isoform X1 [K08764; EC 2.3.1.176]
* 115352108: acyl-coenzyme A amino acid N-acyltransferase 2-like [K00659; EC 2.3.1.65, 3.1.2.27, 3.1.2.2]
* EHHADH (115347400): peroxisomal bifunctional enzyme isoform X1 [K07514; EC 4.2.1.17, 1.1.1.35, 5.3.3.8]
* ACAA1 (115338845): 3-ketoacyl-CoA thiolase, peroxisomal [K07513; EC 2.3.1.16]
* DECR2 (115335725): peroxisomal 2,4-dienoyl-CoA reductase [(3E)-enoyl-CoA-producing] isoform X1 [K13237; EC 1.3.1.124]
* 115338167: delta(3,5)-Delta(2,4)-dienoyl-CoA isomerase, mitochondrial-like isoform X1 [K12663; EC 5.3.3.21]
* 115338172: delta(3,5)-Delta(2,4)-dienoyl-CoA isomerase, mitochondrial isoform X1 [K12663; EC 5.3.3.21]
* ABCD2 (115341556): ATP-binding cassette sub-family D member 2 isoform X1 [K05676; EC 7.6.2.4]
* ABCD4 (115348660): lysosomal cobalamin transporter ABCD4 isoform X1 [K05678; EC 7.6.2.8]
* SLC27A5 (115337802): bile acyl-CoA synthetase [K08746; EC 6.2.1.-, 6.2.1.3]
* SLC27A2 (115342301): very long-chain acyl-CoA synthetase isoform X1 [K08746; EC 6.2.1.-, 6.2.1.3]
* ACSL4 (115333798): long-chain-fatty-acid--CoA ligase 4 isoform X1 [K01897; EC 6.2.1.3]
* ACSL6 (115334143): long-chain-fatty-acid--CoA ligase 6 isoform X1 [K01897; EC 6.2.1.3]
* ACSL1 (115341666): long-chain-fatty-acid--CoA ligase 1 [K01897; EC 6.2.1.3]
* ACSL3 (115346982): long-chain-fatty-acid--CoA ligase 3 isoform X1 [K01897; EC 6.2.1.3]
* ACSL5 (115348354): long-chain-fatty-acid--CoA ligase 5 [K01897; EC 6.2.1.3]
* PECR (115342645): LOW QUALITY PROTEIN: peroxisomal trans-2-enoyl-CoA reductase [K07753; EC 1.3.1.38]
* ECI2 (115352972): enoyl-CoA delta isomerase 2 isoform X1 [K13239; EC 5.3.3.8]
* NUDT7 (115346133): peroxisomal coenzyme A diphosphatase NUDT7 [K17879; EC 3.6.1.77]
* NUDT12 (115336561): NAD-capped RNA hydrolase NUDT12 [K03426; EC 3.6.1.22]
* NUDT13 (115347920): NAD(P)H pyrophosphatase NUDT13, mitochondrial [K03426; EC 3.6.1.22]
* NUDT19 (115346117): nucleoside diphosphate-linked moiety X motif 19 isoform X1 [K13355; EC 3.6.1.77]
* ACOT8 (115339650): acyl-coenzyme A thioesterase 8 [K11992; EC 3.1.2.27]
* CRAT (115334787): LOW QUALITY PROTEIN: carnitine O-acetyltransferase [K00624; EC 2.3.1.7]
* 115338426: LOW QUALITY PROTEIN: carnitine O-acetyltransferase-like [K00624; EC 2.3.1.7]
* CROT (115339414): peroxisomal carnitine O-octanoyltransferase isoform X2 [K05940; EC 2.3.1.137]
* MLYCD (115345953): malonyl-CoA decarboxylase, mitochondrial isoform X2 [K01578; EC 4.1.1.9]
* GNPAT (115350404): LOW QUALITY PROTEIN: dihydroxyacetone phosphate acyltransferase [K00649; EC 2.3.1.42]
* AGPS (115342458): alkyldihydroxyacetonephosphate synthase, peroxisomal isoform X1 [K00803; EC 2.5.1.26]
* FAR1 (115352014): fatty acyl-CoA reductase 1 isoform X1 [K13356; EC 1.2.1.84]
* FAR2 (115352611): fatty acyl-CoA reductase 2 isoform X1 [K13356; EC 1.2.1.84]
* MVK (115346256): mevalonate kinase isoform X1 [K00869; EC 2.7.1.36]
* PMVK (115345781): phosphomevalonate kinase isoform X1 [K13273; EC 2.7.4.2]
* AGXT (115347729): serine--pyruvate aminotransferase isoform X1 [K00830; EC 2.6.1.44, 2.6.1.45, 2.6.1.51]
* DAO (115346439): D-amino-acid oxidase [K00273; EC 1.4.3.3]
* DDO (115338158): D-aspartate oxidase isoform X1 [K00272; EC 1.4.3.1]
* IDH2 (115341570): isocitrate dehydrogenase [NADP], mitochondrial [K00031; EC 1.1.1.42]
* IDH1 (115343422): isocitrate dehydrogenase [NADP] cytoplasmic [K00031; EC 1.1.1.42]
* PAOX (115348029): peroxisomal N(1)-acetyl-spermine/spermidine oxidase isoform X3 [K00308; EC 1.5.3.13]
* PIPOX (115346853): LOW QUALITY PROTEIN: peroxisomal sarcosine oxidase [K00306; EC 1.5.3.1, 1.5.3.7]
* HMGCLL1 (115351200): 3-hydroxymethyl-3-methylglutaryl-CoA lyase, cytoplasmic isoform X1 [K01640; EC 4.1.3.4]
* HMGCL (115351509): hydroxymethylglutaryl-CoA lyase, mitochondrial isoform X1 [K01640; EC 4.1.3.4]
* HAO2 (115344085): hydroxyacid oxidase 2 isoform X2 [K11517; EC 1.1.3.15]
* HAO1 (115345104): hydroxyacid oxidase 1 isoform X1 [K11517; EC 1.1.3.15]
* CAT (115351851): catalase [K03781; EC 1.11.1.6]
* SOD1 (115344171): superoxide dismutase [Cu-Zn] [K04565; EC 1.15.1.1]
* SOD2 (115344912): superoxide dismutase [Mn], mitochondrial [K04564; EC 1.15.1.1]
* NOS2 (115346926): nitric oxide synthase, inducible isoform X1 [K13241; EC 1.14.13.39]
* PRDX1 (115349656): peroxiredoxin-1 [K13279; EC 1.11.1.24]
* EPHX2 (115351280): bifunctional epoxide hydrolase 2 isoform X1 [K08726; EC 3.3.2.10, 3.1.3.76]
* GSTK1 (115343997): glutathione S-transferase kappa 1 [K13299; EC 2.5.1.18]
* XDH (115350051): xanthine dehydrogenase/oxidase [K00106; EC 1.17.1.4, 1.17.3.2]

Name of this pathway: Peroxisome - Aquila chrysaetos chrysaetos (golden eagle)
KEGG pathway achc04146
Class: Cellular Processes > Transport and catabolism

Peroxisomes are essential organelles that play a key role in redox signalling and lipid homeostasis. They contribute to many crucial metabolic processes such as fatty acid oxidation, biosynthesis of ether lipids and free radical detoxification. The biogenesis of peroxisomes starts with the early peroxins PEX3, PEX16 and PEX19 and proceeds via several steps. The import of membrane proteins into peroxisomes needs PEX19 for recognition, targeting and insertion via docking at PEX3. Matrix proteins in the cytosol are recognized by peroxisomal targeting signals (PTS) and transported to the docking complex at the peroxisomal membrane. Peroxisomes' deficiencies lead to severe and often fatal inherited peroxisomal disorders (PD). PDs are usually classified in two groups. The first group is disorders of peroxisome biogenesis which include Zellweger syndrome, and the second group is single peroxisomal enzyme deficiencies.

## Related pathways
* Fatty acid degradation; Primary bile acid biosynthesis; Purine metabolism; Glycerophospholipid metabolism; Ether lipid metabolism; Retinol metabolism; Terpenoid backbone biosynthesis; PPAR signaling pathway
